AMP biosynthesis via salvage pathway in Kazachstania africana CBS 2517

Class: Purine metabolism. Proteins placed by automatic annotation (unreviewed entries).

Sub-pathway: AMP from adenine
Step 1 of 1: adenine phosphoribosyltransferase (EC 2.4.2.7). Genes: KAFR0C05550 (KAFR_0C05550, H2AT46)
  AMP + diphosphate = 5-phospho-alpha-D-ribose 1-diphosphate + adenine [RHEA:16609]

Not placed at a step:
Other members. Genes: KAFR0A03280 (KAFR_0A03280, H2AN13)
